Photosynthesis > carbon dioxide-bicarbonate interconversion > beta-type carbonic anhydrase
Punica granatum, MapMan bin assignment (PLAZA 5.0)

Identifier: 1.5.2
Parent bin: Photosynthesis > carbon dioxide-bicarbonate interconversion

Genes assigned to this bin (5):
PGR042G3554, PGR102G1990, PGR142G0885, PGR142G2794, PGR142G4221
